A KEGG organism pathway
Organism: Homoserinimonas hongtaonis (Prokaryotes > Bacteria > Actinomycetota > Homoserinimonas)
Derived from the reference map by orthology, which does not show that the pathway is active here.

## Genes
* mfd (C2138_09860): transcription-repair coupling factor [K03723; EC 5.6.2.4]
* C2138_06525: excinuclease ABC subunit A [K03701]
* C2138_06530: excinuclease ABC subunit B [K03702]
* C2138_06520: excinuclease ABC subunit C [K03703]
* C2138_03335: ATP-dependent DNA helicase [K03657; EC 5.6.2.4]
* C2138_01185: ATP-dependent DNA helicase PcrA [K03657; EC 5.6.2.4]
* C2138_06590: DNA polymerase I [K02335; EC 2.7.7.7]
* C2138_08505: DNA ligase (NAD(+)) LigA [K01972; EC 6.5.1.2]
* C2138_01720: helicase [K10843; EC 5.6.2.4]

The pathway described above: Nucleotide excision repair - Homoserinimonas hongtaonis
KEGG pathway salc03420
Class: Genetic Information Processing > Replication and repair
